Organism: Qiania dongpingensis NSJ-38, genome GCF_014337195.1 (Clostridia); 32 of 33 orthologous groups of one pathway present.

- RplA, Ribosomal protein L1 (COG0081): H9Q78_RS10075 (WP_147595245.1, 231 aa)
- RplB, Ribosomal protein L2 (COG0090): H9Q78_RS10485 (WP_249301612.1, 280 aa)
- RplC, Ribosomal protein L3 (COG0087): H9Q78_RS10470 (WP_147595175.1, 210 aa)
- RplD, Ribosomal protein L4 (COG0088): H9Q78_RS10475 (WP_249301608.1, 206 aa)
- RplE, Ribosomal protein L5 (COG0094): H9Q78_RS10530 (WP_249301620.1, 179 aa)
- RplF, Ribosomal protein L6P/L9E (COG0097): H9Q78_RS10545 (WP_249301623.1, 180 aa)
- RplI, Ribosomal protein L9 (COG0359): H9Q78_RS09245 (WP_249301196.1, 148 aa)
- RplJ, Ribosomal protein L10 (COG0244): H9Q78_RS10080 (WP_231063238.1, 162 aa)
- RplK, Ribosomal protein L11 (COG0080): H9Q78_RS10070 (WP_249301460.1, 141 aa)
- RplL, Ribosomal protein L7/L12 (COG0222): H9Q78_RS10085 (WP_147595243.1, 125 aa)
- RplM, Ribosomal protein L13 (COG0102): H9Q78_RS10770 (WP_147595122.1, 142 aa)
- RplN, Ribosomal protein L14 (COG0093): H9Q78_RS10520 (WP_147595165.1, 122 aa)
- RplO, Ribosomal protein L15 (COG0200): H9Q78_RS10565 (WP_249301627.1, 146 aa)
- RplP, Ribosomal protein L16/L10AE (COG0197): H9Q78_RS10505 (WP_147595168.1, 145 aa)
- RplQ, Ribosomal protein L17 (COG0203): H9Q78_RS10620 (WP_147595147.1, 178 aa)
- RplR, Ribosomal protein L18 (COG0256): H9Q78_RS10550 (WP_147595159.1, 122 aa)
- RplS, Ribosomal protein L19 (COG0335): H9Q78_RS01810 (WP_147596450.1, 115 aa)
- RplT, Ribosomal protein L20 (COG0292): H9Q78_RS02865 (WP_249303498.1, 118 aa)
- RplU, Ribosomal protein L21 (COG0261): H9Q78_RS01040 (WP_147595843.1, 102 aa)
- RplV, Ribosomal protein L22 (COG0091): H9Q78_RS10495 (WP_147595170.1, 128 aa)
- RplW, Ribosomal protein L23 (COG0089): H9Q78_RS10480 (WP_249301610.1, 99 aa)
- RplX, Ribosomal protein L24 (COG0198): H9Q78_RS10525 (WP_249301618.1, 103 aa)
- RpmA, Ribosomal protein L27 (COG0211): H9Q78_RS01050 (WP_147595844.1, 96 aa)
- RpmB, Ribosomal protein L28 (COG0227): H9Q78_RS01555 (WP_147596405.1, 61 aa)
- RpmC, Ribosomal protein L29 (COG0255): H9Q78_RS10510 (WP_147595167.1, 67 aa)
- RpmD, Ribosomal protein L30/L7E (COG1841): H9Q78_RS10560 (WP_249301626.1, 60 aa)
- RpmE, Ribosomal protein L31 (COG0254): H9Q78_RS09755 (WP_147595301.1, 69 aa)
- RpmF, Ribosomal protein L32 (COG0333): H9Q78_RS01665 (WP_147596425.1, 59 aa)
- RpmG, Ribosomal protein L33 (COG0267): H9Q78_RS10055 (WP_147595249.1, 49 aa)
- RpmH, Ribosomal protein L34 (COG0230): H9Q78_RS08305 (WP_147597494.1, 44 aa)
- RpmI, Ribosomal protein L35 (COG0291): H9Q78_RS02870 (WP_249303499.1, 64 aa)
- RpmJ, Ribosomal protein L36 (COG0257): H9Q78_RS10595 (WP_022088561.1, 37 aa)
Not found in this genome: RplY (COG1825)

Pathway or system: Ribosome 50S subunit.
